A KEGG organism pathway
Organism: Sideroxydans lithotrophicus (Prokaryotes > Bacteria > Betaproteobacteria > Sideroxydans)
Projected from a reference pathway through KEGG orthologs, so not all of it need apply to this organism.

Reaction sequence 1 (genes listed for only part of it):
1. D-Glucose 1-phosphate => UDP-glucose. UTP + D-Glucose 1-phosphate <=> Diphosphate + UDP-glucose (R00289, EC 2.7.7.9). Catalysed by UTP--glucose-1-phosphate uridylyltransferase: Slit_1293.
2. UDP-glucose => Amylose. Reaction R00292. No gene is listed for this step.
3. From the substrate of step 1: D-Glucose 1-phosphate => ADP-glucose. ATP + D-Glucose 1-phosphate <=> Diphosphate + ADP-glucose (R00948, EC 2.7.7.27). Catalysed by glucose-1-phosphate adenylyltransferase: Slit_1808.
4. ADP-glucose => Amylose. ADP-glucose + Amylose <=> ADP + Amylose (R02421, EC 2.4.1.21). Catalysed by starch synthase: Slit_1809.
5. Amylose <=> Starch (R02110, EC 2.4.1.18). Catalysed by 1,4-alpha-glucan branching enzyme: Slit_1811.

Reaction sequence 2:
1. Starch => D-Glucose 1-phosphate. Starch + Orthophosphate <=> Amylose + D-Glucose 1-phosphate (R02111, EC 2.4.1.1). Catalysed by glycogen phosphorylase: Slit_0980, Slit_1806; 4-alpha-glucanotransferase: Slit_1037.
2. D-Glucose 1-phosphate <=> D-Glucose 6-phosphate (R08639, EC 5.4.2.2). Catalysed by phosphoglucomutase: Slit_1882; phosphomannomutase / phosphoglucomutase: Slit_2101.

Further reactions:
* D-Glucose 1-phosphate => CDP-glucose. CTP + D-Glucose 1-phosphate <=> Diphosphate + CDP-glucose (R00956, EC 2.7.7.33). Catalysed by glucose-1-phosphate cytidylyltransferase: Slit_2899.
* D-Glucose => D-Glucose 6-phosphate. ATP + D-Glucose <=> ADP + D-Glucose 6-phosphate (R00299, EC 2.7.1.2). Catalysed by glucokinase: Slit_0981.
* D-Glucose 6-phosphate <=> D-Fructose 6-phosphate (R00771, EC 5.3.1.9). Catalysed by glucose-6-phosphate isomerase: Slit_1810.
* UDP-glucose + D-Glucose 6-phosphate => alpha,alpha'-Trehalose 6-phosphate. UDP-glucose + alpha-D-Glucose 6-phosphate <=> UDP + alpha,alpha'-Trehalose 6-phosphate (R02737, EC 2.4.1.15). Catalysed by trehalose 6-phosphate synthase: Slit_2523.
* alpha,alpha'-Trehalose 6-phosphate => alpha,alpha-Trehalose. alpha,alpha'-Trehalose 6-phosphate + H2O <=> alpha,alpha-Trehalose + Orthophosphate (R02778, EC 3.1.3.12). Catalysed by trehalose 6-phosphate phosphatase: Slit_2524.
* Starch => D-Glucose. Starch + H2O <=> D-Glucose + Starch (R01790, EC 3.2.1.3). Catalysed by glucoamylase: Slit_0396.
* Maltose => D-Glucose + Amylose. Amylose + n D-Glucose <=> n Maltose (R05196, EC 2.4.1.25). Catalysed by 4-alpha-glucanotransferase: Slit_1037.
* Dextrin => D-Glucose. Dextrin + H2O <=> D-Glucose + Dextrin (R01791, EC 3.2.1.3). Catalysed by glucoamylase: Slit_0396.
* D-Fructose => D-Fructose 6-phosphate. ATP + D-Fructose <=> ADP + D-Fructose 6-phosphate (R00760, EC 2.7.1.4). Catalysed by fructokinase: Slit_1773.

Compounds on the reference map, across all species:
UDP-glucose; D-Glucose; D-Fructose 6-phosphate; Sucrose; D-Glucose 6-phosphate; D-Fructose; D-Glucose 1-phosphate; Cellobiose; Maltose; Isomaltose; Starch; Dextran; GDP-glucose; ADP-glucose; CDP-glucose; beta-D-Glucose 1-phosphate; alpha,alpha'-Trehalose 6-phosphate; Amylose; Dextrin; Cellulose; beta-D-Glucoside; 1,3-beta-D-Glucan; Cyclomaltodextrin; alpha,alpha-Trehalose; alpha-D-Glucose 1,6-bisphosphate; Levanbiose; Cellodextrin; Maltodextrin; Sucrose 6'-phosphate; Maltose 6'-phosphate; (2,1-beta-D-Fructosyl)n; 6-Phospho-beta-D-glucosyl-(1,4)-D-glucose; 3-Ketosucrose; Levan; 1-alpha-D-[(1->4)-alpha-D-Glucosyl](n-1)-alpha-D-glucopyranoside; Sucrose 6-phosphate; alpha-Maltose 1-phosphate

The pathway described above: Starch and sucrose metabolism - Sideroxydans lithotrophicus
KEGG pathway slt00500
Class: Metabolism > Carbohydrate metabolism

Modules complete in this genome:
* Glycogen biosynthesis, glucose-1P => glycogen/starch (M00854)

Related pathways:
* Glycolysis / Gluconeogenesis; Amino sugar and nucleotide sugar metabolism
